Pathway: Aminobenzoate degradation - Egibacter rhizosphaerae
KEGG pathway erz00627
Organism: Egibacter rhizosphaerae (Prokaryotes > Bacteria > Actinomycetota > Egibacter)
The steps and any description are KEGG's general ones. This genome's genes are matched to them by orthology.
Class: Metabolism > Xenobiotics biodegradation and metabolism

## Reactions
Anthraniloyl-CoA => 2-Amino-5-oxocyclohex-1-enecarbonyl-CoA. Anthraniloyl-CoA + Oxygen + 2 NADH + 2 H+ <=> 2-Amino-5-oxocyclohex-1-enecarbonyl-CoA + H2O + 2 NAD+ (R03998, EC 1.14.13.40). Catalysed by anthraniloyl-CoA monooxygenase: ER308_09900.
Anthraniloyl-CoA => 2-Amino-5-oxocyclohex-1-enecarbonyl-CoA. Anthraniloyl-CoA + Oxygen + 2 NADPH + 2 H+ <=> 2-Amino-5-oxocyclohex-1-enecarbonyl-CoA + H2O + 2 NADP+ (R03999, EC 1.14.13.40). Catalysed by anthraniloyl-CoA monooxygenase: ER308_09900.
Benzoyl phosphate => Benzoate. Benzoyl phosphate + H2O <=> Benzoate + Orthophosphate (R01421, EC 3.6.1.7). Catalysed by acylphosphatase: ER308_11785.
4-Hydroxybenzaldehyde => 4-Hydroxybenzoate. 4-Hydroxybenzaldehyde + NAD+ + H2O <=> 4-Hydroxybenzoate + NADH + H+ (R01293, EC 1.2.1.28). Catalysed by benzaldehyde dehydrogenase (NAD): ER308_18210.
Benzaldehyde => Benzoate. Benzaldehyde + NAD+ + H2O <=> Benzoate + NADH + H+ (R01419, EC 1.2.1.28). Catalysed by benzaldehyde dehydrogenase (NAD): ER308_18210.
Crotonoyl-CoA => (S)-3-Hydroxybutanoyl-CoA. (S)-3-Hydroxybutanoyl-CoA <=> Crotonoyl-CoA + H2O (R03026, EC 4.2.1.17). Catalysed by enoyl-CoA hydratase: ER308_08240.
Benzamide => Benzoate. Benzamide + H2O <=> Benzoate + Ammonia (R05590, EC 3.5.1.4). Catalysed by amidase: ER308_08410.
